Fumigatus_GEM (panAsp-GEM): Phenylpropanoid biosynthesis
Organism: Aspergillus fumigatus
4 reactions and 1 gene.
The model file names no subsystems; reactions are grouped by the subsystem or pathway that their identifiers have in BiGG, VMH, KEGG or MetaCyc, so a group may be only a fragment of its pathway.

1. Sinapate:CoA ligase (AMP-forming) (R2031), EC 6.2.1.12
   sinapate + ATP + CoA <-> sinapoyl-CoA + diphosphate + AMP  (cytoplasm)
   Genes: AFUA_1G13110

2. Sinapate:CoA ligase (AMP-forming) (R2032), EC 6.2.1.12
   sinapate + ATP + CoA <-> sinapoyl-CoA + diphosphate + AMP  (peroxisome)
   Genes: AFUA_1G13110

3. 4-coumarate:CoA ligase (AMP-forming) (R2034), EC 6.2.1.12
   5-hydroxyferulate + ATP + CoA <-> 5-hydroxy-feruloyl-CoA + diphosphate + AMP  (cytoplasm)
   Genes: AFUA_1G13110

4. 4-coumarate:CoA ligase (AMP-forming) (R2035), EC 6.2.1.12
   5-hydroxyferulate + ATP + CoA <-> 5-hydroxy-feruloyl-CoA + diphosphate + AMP  (peroxisome)
   Genes: AFUA_1G13110